Halobacteriovorax marinus BE01
==============================

Carbohydrate-active enzymes of this genome, by CAZy family (locus or protein name [GenBank protein]).
Taxonomy ID: 97084
Lineage: cellular organisms; Bacteria; Pseudomonadati; Bdellovibrionota; Bacteriovoracia; Bacteriovoracales; Halobacteriovoraceae; Halobacteriovorax
Glycoside Hydrolases (GH) in 14 proteins; GlycosylTransferases (GT) in 42 proteins; Carbohydrate Esterases (CE) in 1 proteins; Carbohydrate-Binding Modules (CBM) in 4 proteins

GH3
  BIY24_11550 [ATH08561.1]
  BIY24_15225 [ATH09244.1]
GH14
  BIY24_13595 [ATH08942.1]
  BIY24_05030 [ATH07321.1]
GH23
  BIY24_15130 [ATH09227.1]
  BIY24_16100 [ATH09407.1]
  BIY24_06375 [ATH07583.1]
  BIY24_08950 [ATH08072.1]
  BIY24_16240 [ATH09434.1]
GH23+CBM50
  BIY24_14055 [ATH09028.1]
GH23+CBM50+CBM50
  BIY24_11220 [ATH08499.1]
GH25
  BIY24_04115 [ATH07150.1]
GH113
  BIY24_07380 [ATH07774.1]
GH171
  BIY24_07925 [ATH07879.1]
GT2
  BIY24_15265 [ATH09251.1]
  BIY24_01940 [ATH06742.1]
  BIY24_01720 [ATH06700.1]
  BIY24_14330 [ATH09572.1]
  BIY24_10520 [ATH08366.1]
  BIY24_01890 [ATH06732.1]
  BIY24_07390 [ATH07776.1]
  BIY24_01625 [ATH06682.1]
  BIY24_01735 [ATH06703.1]
  BIY24_04910 [ATH07299.1]
  BIY24_14125 [ATH09041.1]
  BIY24_01620 [ATH06681.1]
  BIY24_14780 [ATH09162.1]
  BIY24_13635 [ATH08950.1]
  BIY24_01820 [ATH09464.1]
  BIY24_01695 [ATH06695.1]
GT4
  BIY24_01780 [ATH06711.1]
  BIY24_14845 [ATH09175.1]
  BIY24_11215 [ATH08498.1]
  BIY24_01925 [ATH06739.1]
  BIY24_01665 [ATH06689.1]
GT9
  BIY24_11250 [ATH09540.1]
  BIY24_08940 [ATH08070.1]
  BIY24_00465 [ATH06466.1]
GT19
  BIY24_02905 [ATH06920.1]
GT28
  BIY24_02130 [ATH06779.1]
GT30
  BIY24_08555 [ATH08000.1]
GT51
  BIY24_16125 [ATH09411.1]
  BIY24_09045 [ATH08090.1]
  BIY24_15810 [ATH09353.1]
GT83
  BIY24_16165 [ATH09419.1]
GT119
  BIY24_13770 [ATH08977.1]
  BIY24_00340 [ATH06441.1]
GT121
  BIY24_01655 [ATH06687.1]
GTnc
  BIY24_01585 [ATH06674.1]
  BIY24_06250 [ATH07558.1]
  BIY24_01685 [ATH06693.1]
  BIY24_01950 [ATH06744.1]
  BIY24_00470 [ATH06467.1]
  BIY24_01690 [ATH06694.1]
  BIY24_01930 [ATH06740.1]
  BIY24_14885 [ATH09183.1]
CE11
  BIY24_15760 [ATH09343.1]
CBM50
  BIY24_12165 [ATH08674.1]
CBM50+CBM50
  BIY24_16040 [ATH09395.1]